L-alanine degradation via transaminase pathway in Acromyrmex charruanus

Class: Amino-acid degradation. Proteins placed by automatic annotation (unreviewed entries).

Sub-pathway: pyruvate from L-alanine
Step 1 of 1: alanine transaminase (EC 2.6.1.2). Genes: Gpt2_0 (G6Z76_0001552, A0A836FZ03), Gpt2_1 (G6Z76_0001555, A0A836GD77), Gpt2l (G6Z76_0001553, A0A836GD91)
  L-alanine + 2-oxoglutarate = pyruvate + L-glutamate [RHEA:19453]
